Organism: Synergistes jonesii. Proteins placed by automatic annotation (unreviewed entries).

Sub-pathway: FMN from riboflavin (ATP route)
Step 1 of 1: riboflavin kinase (EC 2.7.1.26); FAD synthase (EC 2.7.7.2). Genes: EH55_08950 (A0A073ISU3)
  riboflavin + ATP = FMN + ADP + H(+) [RHEA:14357]
  FMN + ATP + H(+) = FAD + diphosphate [RHEA:17237]

Pathway: FMN biosynthesis (cofactor biosynthesis) in Synergistes jonesii.
